Organism: Parvibaculum lavamentivorans DS-1. Proteins placed by automatic annotation (unreviewed entries).

Sub-pathway: IMP from hypoxanthine
Step 1 of 1: hypoxanthine phosphoribosyltransferase (EC 2.4.2.8). Genes: Plav_1597 (A7HTI3)
  GMP + diphosphate = guanine + 5-phospho-alpha-D-ribose 1-diphosphate [RHEA:25424]
  IMP + diphosphate = hypoxanthine + 5-phospho-alpha-D-ribose 1-diphosphate [RHEA:17973]

Pathway: IMP biosynthesis via salvage pathway (purine metabolism) in Parvibaculum lavamentivorans DS-1.
